Pantothenate and CoA biosynthesis - Corynebacterium argentoratense
KEGG pathway caz00770
Organism: Corynebacterium argentoratense (Prokaryotes > Bacteria > Actinomycetota > Corynebacterium)
Derived from the reference map by orthology, which does not show that the pathway is active here.
Class: Metabolism > Metabolism of cofactors and vitamins

Coenzyme A biosynthesis, pantothenate => CoA (module M00120, complete in this genome)
1. Pantothenate => D-4'-Phosphopantothenate. ATP + Pantothenate <=> ADP + D-4'-Phosphopantothenate (R03018, EC 2.7.1.33). Catalysed by type I pantothenate kinase: CARG_03425.
2. D-4'-Phosphopantothenate => (R)-4'-Phosphopantothenoyl-L-cysteine. CTP + D-4'-Phosphopantothenate + L-Cysteine <=> CMP + Diphosphate + (R)-4'-Phosphopantothenoyl-L-cysteine (R04231, EC 6.3.2.5). Catalysed by phosphopantothenoylcysteine decarboxylase / phosphopantothenate---cysteine ligase: CARG_05190.
3. (R)-4'-Phosphopantothenoyl-L-cysteine => Pantetheine 4'-phosphate. (R)-4'-Phosphopantothenoyl-L-cysteine <=> Pantetheine 4'-phosphate + CO2 (R03269, EC 4.1.1.36). Catalysed by phosphopantothenoylcysteine decarboxylase / phosphopantothenate---cysteine ligase: CARG_05190.
4. Pantetheine 4'-phosphate <=> Dephospho-CoA. ATP + Pantetheine 4'-phosphate <=> Diphosphate + Dephospho-CoA (R03035, EC 2.7.7.3). Catalysed by pantetheine-phosphate adenylyltransferase: CARG_04215.
5. Dephospho-CoA => CoA. ATP + Dephospho-CoA <=> ADP + CoA (R00130, EC 2.7.1.24). Catalysed by dephospho-CoA kinase: CARG_04260.

Pantothenate biosynthesis, valine/L-aspartate => pantothenate (module M00119, partly present)
1. L-Valine <=> 3-Methyl-2-oxobutanoic acid. L-Valine + 2-Oxoglutarate <=> 3-Methyl-2-oxobutanoic acid + L-Glutamate (R01214, EC 2.6.1.42). Catalysed by branched-chain amino acid aminotransferase: CARG_06860.
2. 3-Methyl-2-oxobutanoic acid => 2-Dehydropantoate. Reaction R01226. No gene is listed for this step.
3. 2-Dehydropantoate <=> (R)-Pantoate. (R)-Pantoate + NADP+ <=> 2-Dehydropantoate + NADPH + H+ (R02472, EC 1.1.1.169). Catalysed by 2-dehydropantoate 2-reductase: CARG_07500.
4. New starting compound: L-Aspartate => beta-Alanine. Reaction R00489. No gene is listed for this step.
5. (R)-Pantoate + beta-Alanine => Pantothenate. ATP + (R)-Pantoate + beta-Alanine <=> AMP + Diphosphate + Pantothenate (R02473, EC 6.3.2.1). Catalysed by pantoate--beta-alanine ligase: CARG_08700.

Further reactions
  CoA + Apo-[acyl-carrier protein] => Acyl-carrier protein + Adenosine 3',5'-bisphosphate. CoA + Apo-[acyl-carrier protein] <=> Adenosine 3',5'-bisphosphate + Acyl-carrier protein (R01625, EC 2.7.8.7). Catalysed by holo-[acyl-carrier protein] synthase: CARG_01615; enterobactin synthetase component D / holo-[acyl-carrier protein] synthase: CARG_05835.
  Acyl-carrier protein => Pantetheine 4'-phosphate + Apo-[acyl-carrier protein]. Acyl-carrier protein + H2O <=> Pantetheine 4'-phosphate + Apo-[acyl-carrier protein] (R01623, EC 3.1.4.14). Catalysed by [acyl-carrier-protein] phosphodiesterase: CARG_05840.
  Pyruvate => (S)-2-Acetolactate. (S)-2-Acetolactate + CO2 <=> 2 Pyruvate (R00226, EC 2.2.1.6). Catalysed by acetolactate synthase I/II/III large subunit: CARG_04025; acetolactate synthase I/III small subunit: CARG_04030.
  (S)-2-Acetolactate => (R)-2,3-Dihydroxy-3-methylbutanoate. (R)-2,3-Dihydroxy-3-methylbutanoate + NADP+ <=> (S)-2-Acetolactate + NADPH + H+ (R04439, EC 1.1.1.86). Catalysed by ketol-acid reductoisomerase: CARG_04035.
  (R)-2,3-Dihydroxy-3-methylbutanoate => 3-Methyl-2-oxobutanoic acid. (R)-2,3-Dihydroxy-3-methylbutanoate <=> 3-Methyl-2-oxobutanoic acid + H2O (R04441, EC 4.2.1.9). Catalysed by dihydroxy-acid dehydratase: CARG_04005.
  Pantetheine => Pantetheine 4'-phosphate. ATP + Pantetheine <=> ADP + Pantetheine 4'-phosphate (R02971, EC 2.7.1.33). Catalysed by type I pantothenate kinase: CARG_03425.
  N-((R)-Pantothenoyl)-L-cysteine => (R)-4'-Phosphopantothenoyl-L-cysteine. ATP + N-((R)-Pantothenoyl)-L-cysteine <=> ADP + (R)-4'-Phosphopantothenoyl-L-cysteine (R04391, EC 2.7.1.33). Catalysed by type I pantothenate kinase: CARG_03425.

Modules complete in this genome
  Valine/isoleucine biosynthesis, pyruvate => valine / 2-oxobutanoate => isoleucine (M00019)
  Coenzyme A biosynthesis, pantothenate => CoA (M00120)
